Pathway: Ribosome - Dickeya dianthicola
KEGG pathway ddq03010
Organism: Dickeya dianthicola (Prokaryotes > Bacteria > Enterobacteria > Dickeya)
Derived from the reference map by orthology, which does not show that the pathway is active here.
Class: Genetic Information Processing > Translation

## Genes
- DDI_4540: large subunit ribosomal protein L1 [K02863]
- DDI_4541: large subunit ribosomal protein L10 [K02864]
- DDI_4539: large subunit ribosomal protein L11 [K02867]
- DDI_0066: large subunit ribosomal protein L13 [K02871]
- DDI_3836: large subunit ribosomal protein L14 [K02874]
- DDI_3827: large subunit ribosomal protein L15 [K02876]
- DDI_3839: large subunit ribosomal protein L16 [K02878]
- DDI_3822: large subunit ribosomal protein L17 [K02879]
- DDI_3830: large subunit ribosomal protein L18 [K02881]
- DDI_3133: large subunit ribosomal protein L19 [K02884]
- DDI_3843: large subunit ribosomal protein L2 [K02886]
- DDI_2120: large subunit ribosomal protein L20 [K02887]
- DDI_0439: large subunit ribosomal protein L21 [K02888]
- DDI_3841: large subunit ribosomal protein L22 [K02890]
- DDI_3844: large subunit ribosomal protein L23 [K02892]
- DDI_3835: large subunit ribosomal protein L24 [K02895]
- DDI_1604: large subunit ribosomal protein L25 [K02897]
- DDI_0440: large subunit ribosomal protein L27 [K02899]
- DDI_4475: large subunit ribosomal protein L28 [K02902]
- DDI_3838: large subunit ribosomal protein L29 [K02904]
- DDI_3846: large subunit ribosomal protein L3 [K02906]
- DDI_3828: large subunit ribosomal protein L30 [K02907]
- DDI_2505: large subunit ribosomal protein L32 [K02911]
- DDI_4476: large subunit ribosomal protein L33 [K02913]
- DDI_4309: large subunit ribosomal protein L34 [K02914]
- DDI_0910: large subunit ribosomal protein L36 [K02919]
- DDI_3845: large subunit ribosomal protein L4 [K02926]
- DDI_3834: large subunit ribosomal protein L5 [K02931]
- DDI_3831: large subunit ribosomal protein L6 [K02933]
- DDI_4542: large subunit ribosomal protein L7/L12 [K02935]
- DDI_3336: large subunit ribosomal protein L9 [K02939]
- DDI_1721: small subunit ribosomal protein S1 [K02945]
- DDI_3847: small subunit ribosomal protein S10 [K02946]
- DDI_3853: small subunit ribosomal protein S12 [K02950]
- DDI_3825: small subunit ribosomal protein S13 [K02952]
- DDI_3833: small subunit ribosomal protein S14 [K02954]
- DDI_0456: small subunit ribosomal protein S15 [K02956]
- DDI_3136: small subunit ribosomal protein S16 [K02959]
- DDI_3837: small subunit ribosomal protein S17 [K02961]
- DDI_3337: small subunit ribosomal protein S18 [K02963]
- DDI_3842: small subunit ribosomal protein S19 [K02965]
- DDI_0774: small subunit ribosomal protein S2 [K02967]
- DDI_3616: small subunit ribosomal protein S20 [K02968]
- DDI_0431: small subunit ribosomal protein S21 [K02970]
- DDI_3840: small subunit ribosomal protein S3 [K02982]
- DDI_3824: small subunit ribosomal protein S4 [K02986]
- DDI_3829: small subunit ribosomal protein S5 [K02988]
- DDI_3339: small subunit ribosomal protein S6 [K02990]
- DDI_3852: small subunit ribosomal protein S7 [K02992]
- DDI_3832: small subunit ribosomal protein S8 [K02994]
- DDI_0067: small subunit ribosomal protein S9 [K02996]
